A KEGG organism pathway
Organism: Lysobacter firmicutimachus (Prokaryotes > Bacteria > other Gammaproteobacteria > Lysobacter)
Derived from the reference map by orthology, which does not show that the pathway is active here.
Only part of this genome's gene assignments is listed here.

[Reactions]
* Phosphatidylserine => Phosphatidylethanolamine. Phosphatidylserine <=> Phosphatidylethanolamine + CO2 (R02055, EC 4.1.1.65). Catalysed by phosphatidylserine decarboxylase: asd (ABU614_16160).
* 2,3-Bis-(O-geranylgeranyl)-sn-glycerol 1-phosphate => CDP-2,3-bis-(O-geranylgeranyl)-sn-glycerol. CTP + 2,3-Bis-(O-geranylgeranyl)-sn-glycerol 1-phosphate <=> Diphosphate + CDP-2,3-bis-(O-geranylgeranyl)-sn-glycerol (R08966, EC 2.7.7.67). Catalysed by CDP-2,3-bis-(O-geranylgeranyl)-sn-glycerol synthase: ABU614_18085.
* sn-Glycerol 3-phosphate <=> Glycerone phosphate. sn-Glycerol 3-phosphate + FAD <=> Glycerone phosphate + FADH2 (R00848, EC 1.1.5.3). Catalysed by glycerol-3-phosphate dehydrogenase: glpD (ABU614_02460).
* sn-Glycerol 3-phosphate => 1-Acyl-sn-glycerol 3-phosphate. sn-Glycerol 3-phosphate + Acyl-CoA <=> 1-Acyl-sn-glycerol 3-phosphate + CoA (R00851, EC 2.3.1.15). Catalysed by glycerol-3-phosphate O-acyltransferase: plsB (ABU614_05460).
* CDP-diacylglycerol => Phosphatidylglycerophosphate. CDP-diacylglycerol + sn-Glycerol 3-phosphate <=> CMP + Phosphatidylglycerophosphate (R01801, EC 2.7.8.5). Catalysed by CDP-diacylglycerol---glycerol-3-phosphate 3-phosphatidyltransferase: pgsA (ABU614_19840).
* Phosphatidylglycerol => Cardiolipin. 2 Phosphatidylglycerol <=> Cardiolipin + Glycerol (R07390, EC 2.7.8.-). Catalysed by cardiolipin synthase A/B: cls (ABU614_05985), ABU614_19635.

The pathway described above: Glycerophospholipid metabolism - Lysobacter firmicutimachus
KEGG pathway lfh00564
Class: Metabolism > Lipid metabolism

[Modules complete in this genome]
* Phosphatidylethanolamine (PE) biosynthesis, PA => PS => PE (M00093)
